N-glycan degradation in Lodderomyces orthopsilosis Co 90-125

Class: Glycan metabolism. Proteins placed by automatic annotation (unreviewed entries).

Other members. Genes: CORT_0A01190 (H8WVN7)
